Pathway: Porphyrin metabolism - Oceaniradius stylonematis
KEGG pathway ost00860
Organism: Oceaniradius stylonematis (Prokaryotes > Bacteria > Alphaproteobacteria > Oceaniradius)
Derived from the reference map by orthology, which does not show that the pathway is active here.
Class: Metabolism > Metabolism of cofactors and vitamins

Porphyrins are a group of chemical compounds with the backbone ring structure consisting of four linked pyrrole units. Metal complexes of porphyrins, as well as those of corrinoids with the one-carbon shorter ring structure, play important biological roles. They include iron-containing heme, magnesium-containing chlorophyll, nickel-containing coenzyme F430 and cobalt-containing cobamide (such as vitamin B12 coenzyme) as shown in this map.

Cobalamin biosynthesis, anaerobic, uroporphyrinogen III => sirohydrochlorin => cobyrinate a,c-diamide (module M00924, partly present)
(1) Uroporphyrinogen III => Precorrin 2. 2 S-Adenosyl-L-methionine + Uroporphyrinogen III <=> 2 S-Adenosyl-L-homocysteine + Precorrin 2 (R03194, EC 2.1.1.107). Catalysed by uroporphyrin-III C-methyltransferase / precorrin-2 dehydrogenase / sirohydrochlorin ferrochelatase: cysG (ABWH87_03835); uroporphyrin-III C-methyltransferase: cobA (ABWH87_11475).
(2) Precorrin 2 => Sirohydrochlorin. Precorrin 2 + NAD+ <=> Sirohydrochlorin + NADH + H+ (R03947, EC 1.3.1.76). Catalysed by uroporphyrin-III C-methyltransferase / precorrin-2 dehydrogenase / sirohydrochlorin ferrochelatase: cysG.
(3) Sirohydrochlorin => Cobalt-sirohydrochlorin. Sirohydrochlorin + Cobalt ion <=> Cobalt-sirohydrochlorin + 2 H+ (R05807, EC 4.99.1.3). Catalysed by sirohydrochlorin cobaltochelatase: ABWH87_11540.
(4) Cobalt-sirohydrochlorin => Cobalt-factor III. Cobalt-sirohydrochlorin + S-Adenosyl-L-methionine <=> Cobalt-factor III + S-Adenosyl-L-homocysteine (R05808, EC 2.1.1.151). Catalysed by precorrin-2/cobalt-factor-2 C20-methyltransferase: cobI (ABWH87_11525).
(5) Cobalt-factor III => Cobalt-precorrin 4. S-Adenosyl-L-methionine + Cobalt-factor III + Reduced acceptor <=> S-Adenosyl-L-homocysteine + Cobalt-precorrin 4 + Acceptor (R11580, EC 2.1.1.272). Catalysed by cobalt-precorrin 5A hydrolase / cobalt-factor III methyltransferase / precorrin-3B C17-methyltransferase: cobJ (ABWH87_11520).
(6) Cobalt-precorrin 4 => Cobalt-precorrin 5A. Cobalt-precorrin 4 + S-Adenosyl-L-methionine <=> Cobalt-precorrin 5A + S-Adenosyl-L-homocysteine (R05810, EC 2.1.1.271). Catalysed by precorrin-4/cobalt-precorrin-4 C11-methyltransferase: cobM (ABWH87_11515).
(7) Cobalt-precorrin 5A => Cobalt-precorrin 5B. Cobalt-precorrin 5A + H2O <=> Cobalt-precorrin 5B + Acetaldehyde (R07772, EC 3.7.1.12). Catalysed by cobalt-precorrin 5A hydrolase / cobalt-factor III methyltransferase / precorrin-3B C17-methyltransferase: cobJ.
(8) Cobalt-precorrin 5B => Cobalt-precorrin 6. Cobalt-precorrin 5B + S-Adenosyl-L-methionine <=> Cobalt-precorrin 6 + S-Adenosyl-L-homocysteine (R07773, EC 2.1.1.195). Catalysed by cobalt-precorrin-5B (C1)-methyltransferase: ABWH87_11480.
(9) Cobalt-precorrin 6 => Cobalt-dihydro-precorrin 6. Cobalt-precorrin 6 + NADH + H+ <=> Cobalt-dihydro-precorrin 6 + NAD+ (R05812, EC 1.3.1.106). Catalysed by precorrin-6A/cobalt-precorrin-6A reductase: ABWH87_11485.
(10) Cobalt-dihydro-precorrin 6 => Cobalt-precorrin 7. Cobalt-dihydro-precorrin 6 + S-Adenosyl-L-methionine <=> Cobalt-precorrin 7 + S-Adenosyl-L-homocysteine + CO2 (R07774, EC 2.1.1.196). Catalysed by precorrin-6B C5,15-methyltransferase / cobalt-precorrin-6B C5,C15-methyltransferase: cbiE (ABWH87_11530).
(11) Cobalt-precorrin 7 => Cobalt-precorrin 8. Cobalt-precorrin 7 + S-Adenosyl-L-methionine <=> Cobalt-precorrin 8 + S-Adenosyl-L-homocysteine (R07775, EC 2.1.1.289). Catalysed by precorrin-6B C5,15-methyltransferase / cobalt-precorrin-6B C5,C15-methyltransferase: cbiE.
(12) Cobalt-precorrin 8 <=> Cobyrinate (R05814, EC 5.4.99.60). Catalysed by precorrin-8X/cobalt-precorrin-8 methylmutase: ABWH87_11535.
(13) Cobyrinate => Cob(II)yrinate a,c diamide. Cobyrinate + 2 L-Glutamine + 2 ATP + 2 H2O <=> Cob(II)yrinate a,c diamide + 2 L-Glutamate + 2 ADP + 2 Orthophosphate (R05815, EC 6.3.5.11). Catalysed by cobyrinic acid a,c-diamide synthase: ABWH87_11470.

Heme biosynthesis, plants and bacteria, glutamate => heme (module M00121, partly present)
(1) L-Glutamate => L-Glutamyl-tRNA(Glu). tRNA(Glu) + L-Glutamate + ATP <=> L-Glutamyl-tRNA(Glu) + Diphosphate + AMP (R05578, EC 6.1.1.17). Catalysed by glutamyl-tRNA synthetase: gltX (ABWH87_08555), gltX (ABWH87_09485).
(2) L-Glutamyl-tRNA(Glu) => (S)-4-Amino-5-oxopentanoate. Reaction R04109. No gene is listed for this step.
(3) (S)-4-Amino-5-oxopentanoate => 5-Aminolevulinate. Reaction R02272. No gene is listed for this step.
(4) 5-Aminolevulinate => Porphobilinogen. 2 5-Aminolevulinate <=> Porphobilinogen + 2 H2O (R00036, EC 4.2.1.24). Catalysed by porphobilinogen synthase: hemB (ABWH87_05530).
(5) Porphobilinogen => Hydroxymethylbilane. 4 Porphobilinogen + H2O <=> Hydroxymethylbilane + 4 Ammonia (R00084, EC 2.5.1.61). Catalysed by hydroxymethylbilane synthase: hemC (ABWH87_16520).
(6) Hydroxymethylbilane => Uroporphyrinogen III. Hydroxymethylbilane <=> Uroporphyrinogen III + H2O (R03165, EC 4.2.1.75). Catalysed by uroporphyrinogen-III synthase: ABWH87_16525.
(7) Uroporphyrinogen III => Coproporphyrinogen III. Uroporphyrinogen III <=> Coproporphyrinogen III + 4 CO2 (R03197, EC 4.1.1.37). Catalysed by uroporphyrinogen decarboxylase: hemE (ABWH87_17490).
(8) Coproporphyrinogen III => Protoporphyrinogen IX. Coproporphyrinogen III + Oxygen <=> Protoporphyrinogen IX + 2 CO2 + 2 H2O (R03220, EC 1.3.3.3). Catalysed by coproporphyrinogen III oxidase: hemF (ABWH87_12795). Alternatively: Coproporphyrinogen III + 2 S-Adenosyl-L-methionine <=> Protoporphyrinogen IX + 2 CO2 + 2 L-Methionine + 2 5'-Deoxyadenosine (R06895, EC 1.3.98.3). Catalysed by oxygen-independent coproporphyrinogen III oxidase: hemN (ABWH87_11020).
(9) Protoporphyrinogen IX => Protoporphyrin. Protoporphyrinogen IX + 3 Quinone <=> Protoporphyrin + 3 Hydroquinone (R09489, EC 1.3.5.3). Catalysed by menaquinone-dependent protoporphyrinogen oxidase: ABWH87_07280. Alternatively: Protoporphyrinogen IX + 3 Acceptor <=> Protoporphyrin + 3 Reduced acceptor (R12605, EC 1.3.99.-). Catalysed by protoporphyrinogen IX oxidase: hemJ (ABWH87_17485).
(10) Protoporphyrin => Heme. Protoporphyrin + Fe2+ <=> Heme + 2 H+ (R00310, EC 4.98.1.1). Catalysed by protoporphyrin/coproporphyrin ferrochelatase: hemH (ABWH87_14135).

Cobalamin biosynthesis, cobyrinate a,c-diamide => cobalamin (module M00122, partly present)
(1) Cob(II)yrinate a,c diamide => Adenosyl cobyrinate a,c diamide. 2 ATP + 2 Cob(II)yrinate a,c diamide + [Reduced NADPH---hemoprotein reductase] <=> 2 Triphosphate + 2 Adenosyl cobyrinate a,c diamide + [Oxidized NADPH---hemoprotein reductase] (R12184, EC 2.5.1.17). Catalysed by cob(I)alamin adenosyltransferase: ABWH87_15515; cob(I)alamin adenosyltransferase: cobO (ABWH87_11570).
(2) Adenosyl cobyrinate a,c diamide => Adenosyl cobyrinate hexaamide. Adenosyl cobyrinate a,c diamide + 4 L-Glutamine + 4 ATP + 4 H2O <=> Adenosyl cobyrinate hexaamide + 4 L-Glutamate + 4 Orthophosphate + 4 ADP (R05225, EC 6.3.5.10). Catalysed by adenosylcobyric acid synthase: ABWH87_11595.
(3) Adenosyl cobyrinate hexaamide => Adenosyl cobinamide. ATP + Adenosyl cobyrinate hexaamide + (R)-1-Aminopropan-2-ol <=> ADP + Orthophosphate + Adenosyl cobinamide (R07302, EC 6.3.1.10). Catalysed by cobalamin biosynthesis protein CobC: cobD (ABWH87_11465); adenosylcobinamide-phosphate synthase: cbiB (ABWH87_11460).
(4) Adenosyl cobinamide => Adenosyl cobinamide phosphate. Adenosyl cobinamide + ATP <=> Adenosyl cobinamide phosphate + ADP (R05221, EC 2.7.1.156). Catalysed by adenosylcobinamide kinase / adenosylcobinamide-phosphate guanylyltransferase: cobU (ABWH87_11590). Alternatively: Adenosyl cobinamide + GTP <=> Adenosyl cobinamide phosphate + GDP (R06558, EC 2.7.1.156). Catalysed by adenosylcobinamide kinase / adenosylcobinamide-phosphate guanylyltransferase: cobU.
Alternative to steps 3-4: Adenosyl cobyrinate hexaamide => Adenosyl cobinamide phosphate. Adenosyl cobyrinate hexaamide + D-1-Aminopropan-2-ol O-phosphate + ATP <=> Adenosyl cobinamide phosphate + ADP + Orthophosphate (R06529, EC 6.3.1.10). Catalysed by cobalamin biosynthesis protein CobC: cobD; adenosylcobinamide-phosphate synthase: cbiB.
(5) Adenosyl cobinamide phosphate => Adenosine-GDP-cobinamide. Adenosyl cobinamide phosphate + GTP <=> Adenosine-GDP-cobinamide + Diphosphate (R05222, EC 2.7.7.62). Catalysed by adenosylcobinamide kinase / adenosylcobinamide-phosphate guanylyltransferase: cobU.
(6) New starting compound: Dimethylbenzimidazole => N1-(5-Phospho-alpha-D-ribosyl)-5,6-dimethylbenzimidazole. Nicotinate D-ribonucleotide + Dimethylbenzimidazole <=> Nicotinate + N1-(5-Phospho-alpha-D-ribosyl)-5,6-dimethylbenzimidazole + H+ (R04148, EC 2.4.2.21). Catalysed by nicotinate-nucleotide--dimethylbenzimidazole phosphoribosyltransferase: cobT (ABWH87_09745).
(7) N1-(5-Phospho-alpha-D-ribosyl)-5,6-dimethylbenzimidazole => alpha-Ribazole. Reaction R04594. No gene is listed for this step.
(8) Adenosine-GDP-cobinamide + alpha-Ribazole => Cobamide coenzyme. Cobamide coenzyme + GMP <=> Adenosine-GDP-cobinamide + alpha-Ribazole (R05223, EC 2.7.8.26). Catalysed by adenosylcobinamide-GDP ribazoletransferase: ABWH87_09750.

Cobalamin biosynthesis, aerobic, uroporphyrinogen III => precorrin 2 => cobyrinate a,c-diamide (module M00925, partly present)
(1) Uroporphyrinogen III => Precorrin 2. Reaction R03194 (cysG, cobA), as in step 1 of module M00924.
(2) Precorrin 2 => Precorrin 3A. S-Adenosyl-L-methionine + Precorrin 2 <=> S-Adenosyl-L-homocysteine + Precorrin 3A + H+ (R03948, EC 2.1.1.130). Catalysed by precorrin-2/cobalt-factor-2 C20-methyltransferase: cobI.
(3) Precorrin 3A => Precorrin 3B. Reaction R05217. No gene is listed for this step.
(4) Precorrin 3B => Precorrin 4. S-Adenosyl-L-methionine + Precorrin 3B <=> S-Adenosyl-L-homocysteine + Precorrin 4 (R05180, EC 2.1.1.131). Catalysed by cobalt-precorrin 5A hydrolase / cobalt-factor III methyltransferase / precorrin-3B C17-methyltransferase: cobJ.
(5) Precorrin 4 => Precorrin 5. S-Adenosyl-L-methionine + Precorrin 4 <=> S-Adenosyl-L-homocysteine + Precorrin 5 (R05181, EC 2.1.1.133). Catalysed by precorrin-4/cobalt-precorrin-4 C11-methyltransferase: cobM.
(6) Precorrin 5 => Precorrin 6X. Reaction R05219. No gene is listed for this step.
(7) Precorrin 6X => Precorrin 6Y. Precorrin 6Y + NADP+ <=> Precorrin 6X + NADPH + H+ (R05150, EC 1.3.1.54). Catalysed by precorrin-6A/cobalt-precorrin-6A reductase: ABWH87_11485.
(8) Precorrin 6Y => Precorrin 8X. 2 S-Adenosyl-L-methionine + Precorrin 6Y <=> 2 S-Adenosyl-L-homocysteine + Precorrin 8X + CO2 (R05149, EC 2.1.1.132). Catalysed by precorrin-6B C5,15-methyltransferase / cobalt-precorrin-6B C5,C15-methyltransferase: cbiE.
(9) Precorrin 8X <=> Hydrogenobyrinate (R05177, EC 5.4.99.61). Catalysed by precorrin-8X/cobalt-precorrin-8 methylmutase: ABWH87_11535.
(10) Hydrogenobyrinate => Hydrogenobyrinate a,c diamide. Hydrogenobyrinate + 2 L-Glutamine + 2 ATP + 2 H2O <=> Hydrogenobyrinate a,c diamide + 2 Orthophosphate + 2 L-Glutamate + 2 ADP (R05224, EC 6.3.5.9). Catalysed by cobyrinic acid a,c-diamide synthase: ABWH87_11470.
(11) Hydrogenobyrinate a,c diamide => Cob(II)yrinate a,c diamide. Hydrogenobyrinate a,c diamide + Cobalt ion + ATP + H2O <=> Cob(II)yrinate a,c diamide + Orthophosphate + ADP + H+ (R05227, EC 6.6.1.2). Catalysed by cobaltochelatase CobN: cobN (ABWH87_11580); cobaltochelatase CobS: cobS (ABWH87_17195); cobaltochelatase CobT: cobT (ABWH87_17200).

Further reactions
Coproporphyrin III => Fe-coproporphyrin III. Fe-coproporphyrin III + 2 H+ <=> Coproporphyrin III + Fe2+ (R11329, EC 4.99.1.9). Catalysed by protoporphyrin/coproporphyrin ferrochelatase: hemH.
Glycine => 5-Aminolevulinate. Succinyl-CoA + Glycine <=> 5-Aminolevulinate + CoA + CO2 (R00830, EC 2.3.1.37). Catalysed by 5-aminolevulinate synthase: hemA (ABWH87_03840), hemA (ABWH87_10895).
Sirohydrochlorin => Siroheme. Siroheme + 2 H+ <=> Fe2+ + Sirohydrochlorin (R02864, EC 4.99.1.4). Catalysed by uroporphyrin-III C-methyltransferase / precorrin-2 dehydrogenase / sirohydrochlorin ferrochelatase: cysG.
Cob(I)yrinate a,c diamide => Adenosyl cobyrinate a,c diamide. Cob(I)yrinate a,c diamide + ATP <=> Adenosyl cobyrinate a,c diamide + Triphosphate (R05220, EC 2.5.1.17). Catalysed by cob(I)alamin adenosyltransferase: ABWH87_15515; cob(I)alamin adenosyltransferase: cobO.
Uroporphyrinogen I => Coproporphyrinogen I. Uroporphyrinogen I <=> Coproporphyrinogen I + 4 CO2 (R04972, EC 4.1.1.37). Catalysed by uroporphyrinogen decarboxylase: hemE.
Protoporphyrin => Magnesium protoporphyrin. ATP + Protoporphyrin + Magnesium cation + H2O <=> ADP + Orthophosphate + Magnesium protoporphyrin + 2 H+ (R03877, EC 6.6.1.1). Catalysed by magnesium chelatase subunit H: ABWH87_10945; magnesium chelatase subunit D: ABWH87_10795; magnesium chelatase subunit I: bchI (ABWH87_10790).
Magnesium protoporphyrin => Magnesium protoporphyrin monomethyl ester. S-Adenosyl-L-methionine + Magnesium protoporphyrin <=> S-Adenosyl-L-homocysteine + Magnesium protoporphyrin monomethyl ester (R04237, EC 2.1.1.11). Catalysed by magnesium-protoporphyrin O-methyltransferase: bchM (ABWH87_10935).
Magnesium protoporphyrin monomethyl ester => 13(1)-Hydroxy-magnesium-protoporphyrin IX 13-monomethyl ester. Magnesium protoporphyrin monomethyl ester + NADPH + H+ + Oxygen <=> 13(1)-Hydroxy-magnesium-protoporphyrin IX 13-monomethyl ester + NADP+ + H2O (R06265, EC 1.14.13.81). Catalysed by magnesium-protoporphyrin IX monomethyl ester (oxidative) cyclase: acsF (ABWH87_10905).
13(1)-Hydroxy-magnesium-protoporphyrin IX 13-monomethyl ester => 13(1)-Oxo-magnesium-protoporphyrin IX 13-monomethyl ester. 13(1)-Hydroxy-magnesium-protoporphyrin IX 13-monomethyl ester + NADPH + H+ + Oxygen <=> 13(1)-Oxo-magnesium-protoporphyrin IX 13-monomethyl ester + NADP+ + 2 H2O (R06266, EC 1.14.13.81). Catalysed by magnesium-protoporphyrin IX monomethyl ester (oxidative) cyclase: acsF.
13(1)-Oxo-magnesium-protoporphyrin IX 13-monomethyl ester => Divinylprotochlorophyllide. 13(1)-Oxo-magnesium-protoporphyrin IX 13-monomethyl ester + NADPH + H+ + Oxygen <=> Divinylprotochlorophyllide + NADP+ + 2 H2O (R06267, EC 1.14.13.81). Catalysed by magnesium-protoporphyrin IX monomethyl ester (oxidative) cyclase: acsF.
Divinylprotochlorophyllide => Protochlorophyllide. Divinylprotochlorophyllide + 2 H+ <=> Protochlorophyllide (R06271). Catalysed by divinyl protochlorophyllide a 8-vinyl-reductase: bchJ (ABWH87_17125).
Chlorophyllide => Chlorophyll a. Chlorophyllide + Phytyl diphosphate <=> Chlorophyll a + Diphosphate (R06284, EC 2.5.1.62). Catalysed by chlorophyll/bacteriochlorophyll a synthase: chlG (ABWH87_10975).
Chlorophyllide => 3-Vinylbacteriochlorophyllide a. Chlorophyllide + 2 Reduced ferredoxin + ATP + H2O + 2 H+ <=> 3-Vinylbacteriochlorophyllide a + 2 Oxidized ferredoxin + ADP + Orthophosphate (R09053, EC 1.3.7.15). Catalysed by 3,8-divinyl chlorophyllide a/chlorophyllide a reductase subunit X: ABWH87_10845; 3,8-divinyl chlorophyllide a/chlorophyllide a reductase subunit Y: bchY (ABWH87_10850); 3,8-divinyl chlorophyllide a/chlorophyllide a reductase subunit Z: bchZ (ABWH87_10855).
3-Vinylbacteriochlorophyllide a => 3-Hydroxyethylbacteriochlorophyllide a. 3-Vinylbacteriochlorophyllide a + H2O <=> 3-Hydroxyethylbacteriochlorophyllide a (R09054, EC 4.2.1.165). Catalysed by 3-vinyl bacteriochlorophyllide hydratase: bchF (ABWH87_10960).
Bacteriochlorophyllide b => Geranylgeranyl bacteriochlorophyllide b. Bacteriochlorophyllide b + Geranylgeranyl diphosphate <=> Geranylgeranyl bacteriochlorophyllide b + Diphosphate (R11517, EC 2.5.1.133). Catalysed by chlorophyll/bacteriochlorophyll a synthase: chlG.
Geranylgeranyl bacteriochlorophyllide b => Bacteriochlorophyll b. Geranylgeranyl bacteriochlorophyllide b + 3 NADPH + 3 H+ <=> Bacteriochlorophyll b + 3 NADP+ (R11518, EC 1.3.1.111). Catalysed by geranylgeranyl diphosphate/geranylgeranyl-bacteriochlorophyllide a reductase: ABWH87_10985.
Bacteriochlorophyllide a => Geranylgeranyl bacteriochlorophyllide a. Geranylgeranyl diphosphate + Bacteriochlorophyllide a <=> Geranylgeranyl bacteriochlorophyllide a + Diphosphate (R11514, EC 2.5.1.133). Catalysed by chlorophyll/bacteriochlorophyll a synthase: chlG.
Geranylgeranyl bacteriochlorophyllide a => Bacteriochlorophyll a. Bacteriochlorophyll a + 3 NADP+ <=> Geranylgeranyl bacteriochlorophyllide a + 3 NADPH + 3 H+ (R11226, EC 1.3.1.111). Catalysed by geranylgeranyl diphosphate/geranylgeranyl-bacteriochlorophyllide a reductase: ABWH87_10985.
Chlorophyllide => 3-Hydroxyethylchlorophyllide a. Chlorophyllide + H2O <=> 3-Hydroxyethylchlorophyllide a (R09059, EC 4.2.1.165). Catalysed by 3-vinyl bacteriochlorophyllide hydratase: bchF.
3-Hydroxyethylchlorophyllide a => 3-Hydroxyethylbacteriochlorophyllide a. 3-Hydroxyethylchlorophyllide a + 2 Reduced ferredoxin + ATP + H2O + 2 H+ <=> 3-Hydroxyethylbacteriochlorophyllide a + 2 Oxidized ferredoxin + ADP + Orthophosphate (R09060, EC 1.3.7.15). Catalysed by 3,8-divinyl chlorophyllide a/chlorophyllide a reductase subunit X: ABWH87_10845; 3,8-divinyl chlorophyllide a/chlorophyllide a reductase subunit Y: bchY; 3,8-divinyl chlorophyllide a/chlorophyllide a reductase subunit Z: bchZ.
Chlorophyllide b => Chlorophyll b. Chlorophyllide b + Phytyl diphosphate <=> Chlorophyll b + Diphosphate (R09067, EC 2.5.1.62). Catalysed by chlorophyll/bacteriochlorophyll a synthase: chlG.
Protochlorophyllide => Chlorophyllide. Chlorophyllide + Oxidized ferredoxin + 2 ADP + 2 Orthophosphate <=> Protochlorophyllide + Reduced ferredoxin + 2 ATP + 2 H2O (R06282, EC 1.3.7.7). Catalysed by light-independent protochlorophyllide reductase subunit L: bchL (ABWH87_10940); light-independent protochlorophyllide reductase subunit N: ABWH87_10955; light-independent protochlorophyllide reductase subunit B: bchB (ABWH87_10950).
Divinyl chlorophyllide a => Chlorophyllide. Divinyl chlorophyllide a + NADPH + H+ <=> Chlorophyllide + NADP+ (R06272, EC 1.3.1.75). Catalysed by divinyl chlorophyllide a 8-vinyl-reductase: ABWH87_17755.
Divinylprotochlorophyllide => Protochlorophyllide. Divinylprotochlorophyllide + NADPH + H+ <=> Protochlorophyllide + NADP+ (R06896, EC 1.3.1.75). Catalysed by divinyl chlorophyllide a 8-vinyl-reductase: ABWH87_17755.
13(1)-Oxo-magnesium-protoporphyrin IX 13-monomethyl ester => Divinylprotochlorophyllide. 13(1)-Oxo-magnesium-protoporphyrin IX 13-monomethyl ester + S-Adenosyl-L-methionine <=> Divinylprotochlorophyllide + 5'-Deoxyadenosine + L-Methionine (R06270, EC 1.21.98.3). Catalysed by anaerobic magnesium-protoporphyrin IX monomethyl ester cyclase: bchE (ABWH87_17120).
13(1)-Hydroxy-magnesium-protoporphyrin IX 13-monomethyl ester => 13(1)-Oxo-magnesium-protoporphyrin IX 13-monomethyl ester. 13(1)-Hydroxy-magnesium-protoporphyrin IX 13-monomethyl ester + S-Adenosyl-L-methionine <=> 13(1)-Oxo-magnesium-protoporphyrin IX 13-monomethyl ester + 5'-Deoxyadenosine + L-Methionine (R06269, EC 1.21.98.3). Catalysed by anaerobic magnesium-protoporphyrin IX monomethyl ester cyclase: bchE.
Magnesium protoporphyrin monomethyl ester => 13(1)-Hydroxy-magnesium-protoporphyrin IX 13-monomethyl ester. Magnesium protoporphyrin monomethyl ester + S-Adenosyl-L-methionine + H2O <=> 13(1)-Hydroxy-magnesium-protoporphyrin IX 13-monomethyl ester + 5'-Deoxyadenosine + L-Methionine (R06268, EC 1.21.98.3). Catalysed by anaerobic magnesium-protoporphyrin IX monomethyl ester cyclase: bchE.
Fe2+ => Fe3+. Oxygen + 4 Fe2+ + 4 H+ <=> 4 Fe3+ + 2 H2O (R00078, EC 1.16.3.1). Catalysed by bacterioferritin: bfr (ABWH87_09045).
Heme => Heme O. Heme + H2O + trans,trans-Farnesyl diphosphate <=> Heme O + Diphosphate (R07411, EC 2.5.1.141). Catalysed by heme o synthase: ABWH87_03655.
Heme O => Heme A. Heme O + H2O + 2 Acceptor <=> Heme A + 2 Reduced acceptor (R07412, EC 1.17.99.9). Catalysed by heme a synthase: ABWH87_05670.
Heme => Biliverdin-IX-delta + Fe2+. Heme + 3 Reduced acceptor + 3 Oxygen <=> Biliverdin-IX-delta + CO + Fe2+ + 3 Acceptor + 3 H2O (R11816, EC 1.14.99.58). Catalysed by heme oxygenase (biliverdin-IX-beta and delta-forming): ABWH87_13710.
Heme => Biliverdin-IX-beta + Fe2+. Heme + 3 Reduced acceptor + 3 Oxygen <=> Biliverdin-IX-beta + CO + Fe2+ + 3 Acceptor + 3 H2O (R11817, EC 1.14.99.58). Catalysed by heme oxygenase (biliverdin-IX-beta and delta-forming): ABWH87_13710.
Cob(I)alamin => Cobamide coenzyme. ATP + Cob(I)alamin <=> Triphosphate + Cobamide coenzyme (R01492, EC 2.5.1.17). Catalysed by cob(I)alamin adenosyltransferase: ABWH87_15515; cob(I)alamin adenosyltransferase: cobO.
Cobinamide => Adenosyl cobinamide. ATP + Cobinamide <=> Triphosphate + Adenosyl cobinamide (R07268, EC 2.5.1.17). Catalysed by cob(I)alamin adenosyltransferase: ABWH87_15515; cob(I)alamin adenosyltransferase: cobO.

Other genes on the map
[EC:6.6.1.1]
